Protein pupylation in Jiangella alkaliphila

Class: Protein modification. Proteins placed by automatic annotation (unreviewed entries).

Other members. Genes: pafA (SAMN04488563_4262, A0A1H2KTH7)
